Organism: Fructobacillus americanaquae KI3 B9, genome GCF_024029775.1 (Bacilli); 6 of 10 orthologous groups of one pathway present.

- ThrA, Homoserine dehydrogenase (COG0460; EC 1.1.1.3): M3M36_RS00185 (WP_252773874.1, 416 aa)
  (1) L-homoserine + NAD(+) = L-aspartate 4-semialdehyde + NADH + H(+). (2) L-homoserine + NADP(+) = L-aspartate 4-semialdehyde + NADPH + H(+)
- MetA, Homoserine O-succinyltransferase (COG1897; EC 2.3.1.46): M3M36_RS02615 (WP_252774298.1, 301 aa)
  L-homoserine + succinyl-CoA = O-succinyl-L-homoserine + CoA
- MetC, Cystathionine gamma-synthase (COG0626; EC 2.5.1.48): M3M36_RS02600 (WP_252774295.1, 386 aa), M3M36_RS02605 (WP_252774296.1, 395 aa)
  O-succinyl-L-homoserine + L-cysteine = L,L-cystathionine + succinate + H(+)
- MET17, O-acetylhomoserine sulfhydrylase (COG2873; EC 2.5.1.49): M3M36_RS02610 (WP_252774297.1, 426 aa)
  O-acetyl-L-homoserine + methanethiol = L-methionine + acetate + H(+)
- MetE, Methionine synthase II (cobalamin-independent) (COG0620; EC 2.1.1.14): M3M36_RS04430 (WP_252773403.1, 380 aa)
  5-methyltetrahydropteroyltri-L-glutamate + L-homocysteine = tetrahydropteroyltri-L-glutamate + L-methionine
- MetK, S-adenosylmethionine synthetase (COG0192; EC 2.5.1.6): M3M36_RS05915 (WP_252773658.1, 385 aa)
  L-methionine + ATP + H2O = S-adenosyl-L-methionine + phosphate + diphosphate
Not found in this genome: MET2 (COG2021), MetH1 (COG0646), MetH2 (COG1410), MetK2 (COG1812)

Pathway or system: Methionine biosynthesis.
